Organism: Nocardia puris. Proteins placed by automatic annotation (unreviewed entries).

Member: phosphoenolpyruvate carboxykinase (GTP) (EC 4.1.1.32). Genes: pckG (DFR74_113118, A0A366D9F3), pckG (DFR74_104140, A0A366DQD7)
  oxaloacetate + GTP = phosphoenolpyruvate + GDP + CO2 [RHEA:10388]
Member: fructose-bisphosphatase (EC 3.1.3.11). Genes: DFR74_103376 (A0A366DRL9)
  beta-D-fructose 1,6-bisphosphate + H2O = beta-D-fructose 6-phosphate + phosphate [RHEA:11064]
Member: glucose-6-phosphate isomerase (EC 5.3.1.9). Genes: pgi (DFR74_116131, A0A366D3C4)
  alpha-D-glucose 6-phosphate = beta-D-fructose 6-phosphate [RHEA:11816]
Member: triose-phosphate isomerase (EC 5.3.1.1). Genes: tpiA (DFR74_101179, A0A366E438)
  D-glyceraldehyde 3-phosphate = dihydroxyacetone phosphate [RHEA:18585]
Member: pyruvate carboxylase (EC 6.4.1.1). Genes: DFR74_101782 (A0A366E315)
  hydrogencarbonate + pyruvate + ATP = oxaloacetate + ADP + phosphate + H(+) [RHEA:20844]

Pathway: gluconeogenesis (carbohydrate biosynthesis) in Nocardia puris.
